Organism: Lacimicrobium alkaliphilum. Proteins placed by automatic annotation (unreviewed entries).

Sub-pathway: ppGpp from GDP
Step 1 of 1: guanosine-3',5'-bis(diphosphate) 3'-diphosphatase (EC 3.1.7.2). Genes: AT746_01815 (A0A0U3AEL3)
  guanosine 3',5'-bis(diphosphate) + H2O = GDP + diphosphate + H(+) [RHEA:14253]

Sub-pathway: ppGpp from GTP
Step 2 of 2: guanosine-5'-triphosphate,3'-diphosphate diphosphatase (EC 3.6.1.40). Genes: gppA (AT746_18255, A0A0U3AMJ8)
  guanosine 3'-diphosphate 5'-triphosphate + H2O = guanosine 3',5'-bis(diphosphate) + phosphate + H(+) [RHEA:13073]

Pathway: ppGpp biosynthesis (purine metabolism) in Lacimicrobium alkaliphilum.
